Organism: Caballeronia pedi. Proteins placed by automatic annotation (unreviewed entries).

Sub-pathway: D-glyceraldehyde 3-phosphate and glycerone phosphate from D-glucose
Step 2 of 4: glucose-6-phosphate isomerase (EC 5.3.1.9). Genes: pgi (AWB80_03714, A0A158BL05)
  alpha-D-glucose 6-phosphate = beta-D-fructose 6-phosphate [RHEA:11816]
Step 4 of 4: fructose-bisphosphate aldolase (EC 4.1.2.13). Genes: AWB80_00356 (A0A157Z6M9), AWB80_08127 (A0A158E3H7)
  beta-D-fructose 1,6-bisphosphate = D-glyceraldehyde 3-phosphate + dihydroxyacetone phosphate [RHEA:14729]

Sub-pathway: D-glyceraldehyde 3-phosphate from glycerone phosphate
Step 1 of 1: triose-phosphate isomerase (EC 5.3.1.1). Genes: tpiA (AWB80_04850, A0A158CC15)
  D-glyceraldehyde 3-phosphate = dihydroxyacetone phosphate [RHEA:18585]

Sub-pathway: pyruvate from D-glyceraldehyde 3-phosphate
Step 2 of 5: phosphoglycerate kinase (EC 2.7.2.3). Genes: pgk (AWB80_00354, A0A157Z792)
  (2R)-3-phosphoglycerate + ATP = (2R)-3-phospho-glyceroyl phosphate + ADP [RHEA:14801]
Step 3 of 5: phosphoglycerate mutase (2,3-diphosphoglycerate-dependent) (EC 5.4.2.11); phosphoglycerate mutase (2,3-diphosphoglycerate-independent) (EC 5.4.2.12). Genes: gpmA (AWB80_00075, A0A157Z1P4)
  (2R)-2-phosphoglycerate = (2R)-3-phosphoglycerate [RHEA:15901]
Step 4 of 5: phosphopyruvate hydratase (EC 4.2.1.11). Genes: eno (AWB80_00778, A0A157ZGE1), eno (AWB80_04910, A0A158CBV3)
  (2R)-2-phosphoglycerate = phosphoenolpyruvate + H2O [RHEA:10164]
Step 5 of 5: pyruvate kinase (EC 2.7.1.40). Genes: AWB80_00355 (A0A157Z6Q1)
  pyruvate + ATP = phosphoenolpyruvate + ADP + H(+) [RHEA:18157]

Not placed at a step:
Other members. Genes: fda (AWB80_04724, A0A158C793)

Pathway: glycolysis (carbohydrate degradation) in Caballeronia pedi.
